7-cyano-7-deazaguanine biosynthesis in Nakamurella panacisegetis

Class: Purine metabolism. Proteins placed by automatic annotation (unreviewed entries).

Member: 6-carboxytetrahydropterin synthase (EC 4.1.2.50). Genes: SAMN04515671_4317 (A0A1H0SVU4)
  7,8-dihydroneopterin 3'-triphosphate + H2O = 6-carboxy-5,6,7,8-tetrahydropterin + triphosphate + acetaldehyde + 2 H(+) [RHEA:27966]
